Organism: Solanum tuberosum
Source: MapMan bin assignment (Mercator4 v7, UniTato)

Genes assigned to this bin (1):
- Soltu.DM.07G018460

MapMan bin: Cell wall organisation > cell wall proteins > hydroxyproline-rich glycoprotein activities > arabinogalactan-protein activities > Fasciclin-type arabinogalactan protein activities > Fasciclin-type arabinogalactan protein *(FLA21)
Identifier: 21.4.1.1.2.5
Parent bin: Cell wall organisation > cell wall proteins > hydroxyproline-rich glycoprotein activities > arabinogalactan-protein activities > Fasciclin-type arabinogalactan protein activities
